Galactose metabolism in Pasteurella multocida subsp. multocida str. Pm70

Class: Carbohydrate metabolism. Proteins placed by automatic annotation (unreviewed entries).

Member: UDP-glucose--hexose-1-phosphate uridylyltransferase (EC 2.7.7.12). Genes: galT (PM1036, Q9CM11)
  alpha-D-galactose 1-phosphate + UDP-alpha-D-glucose = alpha-D-glucose 1-phosphate + UDP-alpha-D-galactose [RHEA:13989]
